Pyrroloquinoline quinone biosynthesis in Meridianimarinicoccus roseus

Class: Cofactor biosynthesis. Proteins placed by automatic annotation (unreviewed entries).

Member: pyrroloquinoline-quinone synthase (EC 1.3.3.11). Genes: pqqC (DKT77_19450, A0A2V2L772)
  6-(2-amino-2-carboxyethyl)-7,8-dioxo-1,2,3,4,7,8-hexahydroquinoline-2,4-dicarboxylate + 3 O2 = pyrroloquinoline quinone + 2 H2O2 + 2 H2O + H(+) [RHEA:10692]
Member: PqqA peptide cyclase (EC 1.21.98.4). Genes: pqqE (DKT77_19460, A0A2V2LCH2)
  [PQQ precursor protein] + S-adenosyl-L-methionine = E-Y cross-linked-[PQQ precursor protein] + 5'-deoxyadenosine + L-methionine + H(+) [RHEA:56836]
Other members. Genes: pqqB (DKT77_19445, A0A2V2LBQ4), pqqD (DKT77_19455, A0A2V2LCH4), pqqA (DKT77_19440, A0A2V2LGA8)
